D-ribose degradation in Corynebacterium halotolerans YIM 70093 = DSM 44683

Class: Carbohydrate metabolism. Proteins placed by automatic annotation (unreviewed entries).

Sub-pathway: D-ribose 5-phosphate from beta-D-ribopyranose
Step 2 of 2: ribokinase (EC 2.7.1.15). Genes: rbsK (A605_10680, M1P8Y5)
  D-ribose + ATP = D-ribose 5-phosphate + ADP + H(+) [RHEA:13697]
